PTPRD: predicted functional interactions
Reactome functional interaction network. Organism: Homo sapiens.

PTPRD has a predicted functional interaction (classifier score) with FYN (0.93), IL1RAPL1 (0.93), MAPK3 (0.90), NLGN3 (0.93), PKN1 (0.88), PTPRA (0.92), PTPRE (0.92), PTPRF (0.95), PTPRG (0.90), PTPRS (0.96), STAT3 (0.89), TRIO (0.91).